AGORA2 Staphylococcus epidermidis NIHLM039: Reactions with no subsystem
Organism: Staphylococcus epidermidis NIHLM039
16 reactions and 26 genes.

1. ATP synthase (four protons for one ATP) (ATPS4), EC 3.6.3.14
   ADP [cytosol] + 4 proton [extracellular space] + hydrogenphosphate [cytosol] → ATP [cytosol] + Water [cytosol] + 3 proton [cytosol]
   Genes: HMPREF9985_RS10265 and unknown gene and (HMPREF9985_RS10280 or EQW00_RS04205 [WP_002447782.1]) and HMPREF9985_RS10260 and unknown gene and HMPREF9985_RS10275 and unknown genes and HMPREF9985_RS10270

2. cytochrome oxidase bd (ubiquinol-8: 2 protons) (CYTBD), EC 1.10.3.14
   2 proton [cytosol] + 0.5 O2 [cytosol] + Ubiquinol-8 [cytosol] → Water [cytosol] + 2 proton [extracellular space] + Ubiquinone-8 [cytosol]
   Genes: 979209.3.1056_19.peg or 979209.3.1057_17.peg

3. Fe2 NAD oxidoreductase (FE2DH)
   2 Fe2+ + proton + Nicotinamide adenine dinucleotide ⇌ 2 Fe3+ + Nicotinamide adenine dinucleotide - reduced  (cytosol)
   Genes: HMPREF9985_RS10095

4. bio1
   0.0079397 10-Formyltetrahydrofolate + 0.0079397 2-Demethylmenaquinone 8 + 0.0079397 5-Methyltetrahydrofolate + 0.0079397 acyl carrier protein + 0.0018061 Peptidoglycan polymer (n subunits) + 0.0079397 Adenosylcobalamin + 0.0018061 Anteisoheptadecanoyllipoteichoic acid (n=24), linked, unsubstituted + 0.0018061 Anteisoheptadecanoyllipoteichoic acid (n=24), linked, N-acetyl-D-glucosamine + 0.0018061 Anteisoheptadecanoyllipoteichoic acid (n=24), linked, D-alanine substituted + 0.0018061 Anteisoheptadecanoyllipoteichoic acid (n=24), linked, glucose substituted + 0.26756 L-alanine + 0.0079397 S-Adenosyl-L-methionine + 0.1934 L-arginine + 0.14833 L-asparagine + 0.14833 L-aspartate + 41.2914 ATP + 0.0079397 calcium(2+) + 0.0079397 Chloride + 0.0085871 cardiolipin (tetraoctadecanoyl, n-C18:0) + 0.0085871 cardiolipin (14-methyl-hexadecanoyl, anteiso-C17) + 0.0085871 cardiolipin (15-methyl-hexadecanoyl, iso-C17) + 0.0079397 Coenzyme A + 0.0079397 Co2+ + 0.026124 CTP + 0.0079397 Cu2+ + 0.056954 L-cysteine + 0.018304 dATP + 0.0085742 dCTP + 0.0085742 dGTP + DNA replication + 0.018304 dTTP + 0.0079397 Flavin adenine dinucleotide oxidized + 0.0079397 Fe2+ + 0.0079397 Fe3+ + 0.261 L-glutamine + 0.261 L-glutamate + 0.40933 Glycine + 0.0018061 glycerol teichoic acid (n=45), linked, unsubstituted + 0.0018061 glycerol teichoic acid (n=45), linked, D-ala substituted + 0.0018061 glycerol teichoic acid (n=45), linked, glucose substituted + 0.0079397 Reduced glutathione + 0.042403 GTP + 41.257 proton + 0.081948 L-histidine + 0.0018061 Isoheptadecanoyllipoteichoic acid (n=24), linked, unsubstituted + 0.0018061 Isoheptadecanoyllipoteichoic acid (n=24), linked, N-acetyl-D-glucosamine + 0.0018061 Isoheptadecanoyllipoteichoic acid (n=24), linked, D-alanine substituted + 0.0018061 Isoheptadecanoyllipoteichoic acid (n=24), linked, glucose substituted + 0.27043 L-isoleucine + 0.0079397 potassium + 0.34746 L-leucine + 0.3237 L-lysine + 0.1135 L-methionine + 0.0079397 magnesium + 0.0079397 Mn2+ + 0.0079397 Menaquinone 8 + 0.0079397 Nicotinamide adenine dinucleotide + 0.0079397 Nicotinamide adenine dinucleotide phosphate + 0.0085871 phosphatidylethanolamine (dioctadecanoyl, n-C18:0) + 0.0085871 Phosphatidylethanolamine (14-methyl-hexadecanoyl, anteiso-C17) + 0.0085871 Phosphatidylethanolamine (15-methyl-hexadecanoyl, iso-C17) + 0.0085871 Phosphatidylglycerol (dioctadecanoyl, n-C18:0) + 0.0085871 Phosphatidylglycerol (14-methyl-hexadecanoyl, anteiso-C17) + 0.0085871 Phosphatidylglycerol (15-methyl-hexadecanoyl, iso-C17) + 0.17619 L-phenylalanine + 0.0079397 Protoheme + 0.16103 L-proline + Protein biosynthesis + 0.0079397 Putrescine + 0.0079397 Pyridoxal 5-phosphate + 0.0079397 Ubiquinone-8 + 0.0079397 Riboflavin + RNA transcription + 0.21675 L-serine + 0.0079397 Siroheme + 0.0079397 sulfate + 0.0079397 Spermidine + 0.0018061 Stearoyllipoteichoic acid (n=24), linked, unsubstituted + 0.0018061 Stearoyllipoteichoic acid (n=24), linked, N-acetyl-D-glucosamine + 0.0018061 Stearoyllipoteichoic acid (n=24), linked, D-alanine substituted + 0.0018061 Stearoyllipoteichoic acid (n=24), linked, glucose substituted + 0.0018061 minor teichoic acid (acetylgalactosamine glucose phosphate, n=30) + 0.0079397 5,6,7,8-Tetrahydrofolate + 0.0079397 Thiamine diphosphate + 0.18684 L-threonine + 0.054496 L-tryptophan + 0.11104 L-tyrosine + 0.0018061 Undecaprenyl diphosphate + 0.028225 UTP + 0.30772 L-valine + 0.0079397 Zinc → 0.0072242 Peptidoglycan polymer (n-1 subunits) + 41.257 ADP + 0.0079397 apoprotein + Produced biomass + 0.0079397 Cobinamide + 0.0079397 5,6-Dimethylbenzimidazole + 45.354 Water + 41.2491 hydrogenphosphate + 0.1849 Diphosphate  (cytosol)

5. flavin reductase (NAD) (FLVRx), EC 1.5.1.36, 1.5.1.41
   proton + Nicotinamide adenine dinucleotide - reduced + Riboflavin → Nicotinamide adenine dinucleotide + Reduced riboflavin  (cytosol)
   Genes: HMPREF9985_RS06300

6. hydrogenase (ubiquinone-8: 2 protons) (HYD1), EC 1.12.99.6
   Hydrogen [cytosol] + 2 proton [cytosol] + Ubiquinone-8 [cytosol] → 2 proton [extracellular space] + Ubiquinol-8 [cytosol]
   Genes: (WP_002499021.1 or HMPREF9985_RS06415) and unknown genes

7. NADH dehydrogenase (ubiquinone-8 ) (NADH5), EC 1.6.5.3
   proton + Nicotinamide adenine dinucleotide - reduced + Ubiquinone-8 → Nicotinamide adenine dinucleotide + Ubiquinol-8  (cytosol)
   Genes: (HMPREF9985_RS05720 or WP_002470483.1 or WP_002470477.1 or HMPREF9985_RS05735) or HMPREF9985_RS00390

8. NADH dehydrogenase (ubiquinone-8 & 3.5 protons) (NADH6), EC 1.6.5.3
   4.5 proton [cytosol] + Nicotinamide adenine dinucleotide - reduced [cytosol] + Ubiquinone-8 [cytosol] → 3.5 proton [extracellular space] + Nicotinamide adenine dinucleotide [cytosol] + Ubiquinol-8 [cytosol]
   Genes: HMPREF9985_RS02215

9. NADH dehydrogenase (demethylmenaquinone-8 & 2.8 protons) (NADH8), EC 1.6.5.3
   2-Demethylmenaquinone 8 [cytosol] + 3.8 proton [cytosol] + Nicotinamide adenine dinucleotide - reduced [cytosol] → 2-Demethylmenaquinol 8 [cytosol] + 2.8 proton [extracellular space] + Nicotinamide adenine dinucleotide [cytosol]
   Genes: HMPREF9985_RS02215

10. NADH dehydrogenase (demethylmenaquinone-8 & 0 protons) (NADH9), EC 1.6.5.3
   2-Demethylmenaquinone 8 + proton + Nicotinamide adenine dinucleotide - reduced → 2-Demethylmenaquinol 8 + Nicotinamide adenine dinucleotide  (cytosol)
   Genes: (HMPREF9985_RS05735 or WP_002470483.1 or HMPREF9985_RS05720 or WP_002470477.1) or HMPREF9985_RS00390

11. Nitrate reductase (Ubiquinol-8) (NO3R1), EC 1.7.99.4
   2 proton [cytosol] + Nitrate [cytosol] + Ubiquinol-8 [cytosol] → Water [cytosol] + 2 proton [extracellular space] + Nitrite [cytosol] + Ubiquinone-8 [cytosol]
   Genes: 979209.3.1752_3.peg or 979209.3.1753_4.peg or 979209.3.1754_2.peg or 979209.3.1755_1.peg

12. Cytochrome oxidase, proton pump (Menaquinol) (CYOmq), EC 1.10.3.12
   4 proton [cytosol] + Menaquinol 8 [cytosol] + 0.5 O2 [cytosol] → Water [cytosol] + 4 proton [extracellular space] + Menaquinone 8 [cytosol]
   Genes: 979209.3.1082_12.peg or 979209.3.1083_11.peg or 979209.3.1084_9.peg or 979209.3.1085_10.peg

13. NADH dehydrogenase (menaquinone-8 & 0 protons) (NADH10), EC 1.6.5.3
   proton + Menaquinone 8 + Nicotinamide adenine dinucleotide - reduced → Menaquinol 8 + Nicotinamide adenine dinucleotide  (cytosol)
   Genes: (WP_002470477.1 or HMPREF9985_RS05720 or WP_002470483.1 or HMPREF9985_RS05735) or HMPREF9985_RS00390

14. cytochrome oxidase bd (menaquinol-8: 2 protons) (CYTBD2), EC 1.10.3.12
   2 proton [cytosol] + Menaquinol 8 [cytosol] + 0.5 O2 [cytosol] → Water [cytosol] + 2 proton [extracellular space] + Menaquinone 8 [cytosol]
   Genes: 979209.3.1056_19.peg or 979209.3.1057_17.peg

15. NADH dehydrogenase (menaquinone-8 & 2 protons) (NADH7), EC 1.6.5.3
   3 proton [cytosol] + Menaquinone 8 [cytosol] + Nicotinamide adenine dinucleotide - reduced [cytosol] → 2 proton [extracellular space] + Menaquinol 8 [cytosol] + Nicotinamide adenine dinucleotide [cytosol]
   Genes: HMPREF9985_RS02215

16. Nitrate reductase (Menaquinol-8) (NO3R2), EC 1.7.99.4
   2 proton [cytosol] + Menaquinol 8 [cytosol] + Nitrate [cytosol] → Water [cytosol] + 2 proton [extracellular space] + Menaquinone 8 [cytosol] + Nitrite [cytosol]
   Genes: 979209.3.1752_3.peg or 979209.3.1753_4.peg or 979209.3.1754_2.peg or 979209.3.1755_1.peg